# Glutathione metabolism - Erysipelothrix piscisicarius
KEGG pathway eri00480
Organism: Erysipelothrix piscisicarius (Prokaryotes > Bacteria > other Bacillota > Erysipelothrix)
Genes are placed on KEGG's reference pathway by orthology. The organism may not use every step.
Class: Metabolism > Metabolism of other amino acids

[Reactions]
  Cys-Gly => Glycine + L-Cysteine. Cys-Gly + H2O <=> L-Cysteine + Glycine (R00899, EC 3.4.13.-). Catalysed by dipeptidase D: EEI45_06610.
  R-S-Cysteinylglycine => S-Substituted L-cysteine + Glycine. R-S-Cysteinylglycine + H2O <=> S-Substituted L-cysteine + Glycine (R04951, EC 3.4.13.-). Catalysed by dipeptidase D: EEI45_06610.
  NADP+ => NADPH. beta-D-Glucose 6-phosphate + NADP+ <=> D-Glucono-1,5-lactone 6-phosphate + NADPH + H+ (R02736, EC 1.1.1.363, 1.1.1.49). Catalysed by glucose-6-phosphate 1-dehydrogenase: zwf (EEI45_07650).

[Other genes on the map]
  [EC:3.4.13.-]
